AMP biosynthesis via de novo pathway in Desulfuromusa kysingii

Class: Purine metabolism. Proteins placed by automatic annotation (unreviewed entries).

Sub-pathway: AMP from IMP
Step 1 of 2: adenylosuccinate synthase (EC 6.3.4.4). Genes: purA (SAMN05660420_01053, A0A1H3XNL5)
  IMP + L-aspartate + GTP = N(6)-(1,2-dicarboxyethyl)-AMP + GDP + phosphate + 2 H(+) [RHEA:15753]
Step 2 of 2: adenylosuccinate lyase (EC 4.3.2.2). Genes: SAMN05660420_01361 (A0A1H3YT20)
  (2S)-2-[5-amino-1-(5-phospho-beta-D-ribosyl)imidazole-4-carboxamido]succinate = 5-amino-1-(5-phospho-beta-D-ribosyl)imidazole-4-carboxamide + fumarate [RHEA:23920]
  N(6)-(1,2-dicarboxyethyl)-AMP = fumarate + AMP [RHEA:16853]
